Streptomycin biosynthesis - Fervidobacterium islandicum
KEGG pathway fia00521
Organism: Fervidobacterium islandicum (Prokaryotes > Bacteria > Thermotogota > Fervidobacterium)
Projected from a reference pathway through KEGG orthologs, so not all of it need apply to this organism.
Class: Metabolism > Biosynthesis of other secondary metabolites

dTDP-L-Rha biosynthesis, Glc-1P => dTDP-L-Rha (module M00793, partly present)
1. D-Glucose 1-phosphate => dTDP-glucose. dTTP + D-Glucose 1-phosphate <=> Diphosphate + dTDP-glucose (R02328, EC 2.7.7.24). Catalysed by glucose-1-phosphate thymidylyltransferase: rfbA (NA23_00715), rfbA (NA23_09225), NA23_09345.
2. dTDP-glucose => dTDP-4-oxo-6-deoxy-D-glucose. dTDP-glucose <=> dTDP-4-oxo-6-deoxy-D-glucose + H2O (R06513, EC 4.2.1.46). Catalysed by dTDP-glucose 4,6-dehydratase: rfbB (NA23_00730), rfbB (NA23_09240).
3. dTDP-4-oxo-6-deoxy-D-glucose => dTDP-4-dehydro-beta-L-rhamnose. Reaction R06514. No gene is listed for this step.
4. dTDP-4-dehydro-beta-L-rhamnose => dTDP-L-rhamnose. Reaction R02777. No gene is listed for this step.

Further reactions
  D-Glucose 1-phosphate <=> D-Glucose 6-phosphate (R08639, EC 5.4.2.2). Catalysed by phosphoglucomutase: NA23_06460.
  D-Glucose => D-Glucose 6-phosphate. ATP + D-Glucose <=> ADP + D-Glucose 6-phosphate (R00299, EC 2.7.1.2). Catalysed by glucokinase: NA23_05065, NA23_01930.
